Pathway: ABC transporters - Oryzias latipes (Japanese medaka)
KEGG pathway ola02010
Organism: Oryzias latipes (Japanese medaka) (Eukaryotes > Animals > Fishes > other Teleostei)
Genes are placed on KEGG's reference pathway by orthology. The organism may not use every step.
Class: Environmental Information Processing > Membrane transport

Genes
* cftr (101161380): cystic fibrosis transmembrane conductance regulator [K05031; EC 5.6.1.6]
* abcc8 (101167867): ATP-binding cassette subfamily C (CFTR/MRP) member 8 [K05032]
* abcc9 (101172781): ATP-binding cassette subfamily C (CFTR/MRP) member 9 [K05033]
* abca7 (101162276): ATP-binding cassette sub-family A member 1 isoform X1 [K05641]
* abca1b (101163308): ATP-binding cassette sub-family A member 1 [K05641]
* 101164844: ATP-binding cassette sub-family A member 1-like [K05641]
* abca2 (101155855): ATP-binding cassette, subfamily A (ABC1), member 2 [K05642]
* abca3b (101174998): ATP-binding cassette, subfamily A (ABC1), member 3 [K05643]
* abca12 (101165853): ATP-binding cassette, subfamily A (ABC1), member 12 [K05646]
* abca5 (101162080): ATP-binding cassette, subfamily A (ABC1), member 5 [K05648]
* tap1 (101162709): ATP-binding cassette, subfamily B (MDR/TAP), member 2 [K05653; EC 7.4.2.14]
* tap2t (101165513): ATP-binding cassette, subfamily B (MDR/TAP), member 3 [K05654; EC 7.4.2.14]
* tap2a (101166481): ATP-binding cassette, subfamily B (MDR/TAP), member 3 [K05654; EC 7.4.2.14]
* abcb8 (101174865): ATP-binding cassette, subfamily B (MDR/TAP), member 8 [K05655]
* abcb9 (101157664): ATP-binding cassette, subfamily B (MDR/TAP), member 9 [K05656]
* abcb10 (101167109): ATP-binding cassette, subfamily B (MDR/TAP), member 10 [K05657]
* abcb4 (101171435): multidrug resistance protein 1 [K05658; EC 7.6.2.2]
* abcb6a (101164038): ATP-binding cassette, subfamily B (MDR/TAP), member 6 [K05661]
* abcb7 (101168300): ATP-binding cassette, subfamily B (MDR/TAP), member 7 [K05662]
* abcb11a (101157171): ATP-binding cassette, subfamily B (MDR/TAP), member 11 [K05664]
* abcb11b (101163554): ATP-binding cassette, subfamily B (MDR/TAP), member 11 [K05664]
* 101162066: canalicular multispecific organic anion transporter 1-like [K05666]
* abcc3 (101175305): ATP-binding cassette, subfamily C (CFTR/MRP), member 3 [K05667]
* wu:fb13g09 (101155119): ATP-binding cassette, subfamily C (CFTR/MRP), member 5 [K05668]
* abcc12 (101165544): ATP-binding cassette, subfamily C (CFTR/MRP), member 12 [K05672]
* 101167004: multidrug resistance-associated protein 4 isoform X1 [K05673]
* abcc10 (101163384): ATP-binding cassette, subfamily C (CFTR/MRP), member 10 [K05674]
* abcd1 (101166202): ATP-binding cassette, subfamily D (ALD), member 1 [K05675; EC 7.6.2.4]
* abcd2 (101173669): ATP-binding cassette, subfamily D (ALD), member 2 [K05676; EC 7.6.2.4]
* abcd3a (101162638): ATP-binding cassette, subfamily D (ALD), member 3 [K05677; EC 7.6.2.4]
* abcd4 (101175286): ATP-binding cassette, subfamily D (ALD), member 4 [K05678; EC 7.6.2.8]
* abcg1 (101161134): ATP-binding cassette, subfamily G (WHITE), member 1 [K05679]
* abcg2b (101164130): ATP-binding cassette sub-family G member 2 [K05681]
* abcg2a (101167488): ATP-binding cassette sub-family G member 2-like isoform X1 [K05681]
* 101170649: ATP-binding cassette sub-family G member 2-like [K05681]
* abcg5 (101158719): ATP-binding cassette, subfamily G (WHITE), member 5 (sterolin 1) [K05683]
* abcg8 (101158473): ATP-binding cassette, subfamily G (WHITE), member 8 (sterolin 2) [K05684]
